Organism: Oropetium thomaeum
Source: MapMan bin assignment (PLAZA 5.0)

Genes assigned to this bin (5):
Ot_Chr2_g10840 Ot_Chr1_g11184 Ot_Chr2_g06645 Ot_Chr4_g19746 Ot_Chr3_gn33578

MapMan bin: Solute transport > carrier-mediated transport > BART superfamily > BASS family > 2-keto acid transporter (BAT)
Identifier: 24.2.5.1.1
Parent bin: Solute transport > carrier-mediated transport > BART superfamily > BASS family
